# Protein translocation > endoplasmic reticulum > co-translational insertion system > accessory component Sec62

Organism: Dioscorea dumetorum
Source: MapMan bin assignment (PLAZA 5.0)

Genes assigned to this bin (2):
- DDU273G0227
- DDU893G0003

Identifier: 23.3.1.4
Parent bin: Protein translocation > endoplasmic reticulum > co-translational insertion system
